Organism: Amborella trichopoda
Source: MapMan bin assignment (PLAZA 5.0)

Genes assigned to this bin (4):
ATR0001G042 ATR0147G023 ATR0332G004 ATR0697G179

MapMan bin: RNA processing > RNA modification > dihydrouridylation > tRNA dihydrouridine synthase
Identifier: 16.5.4.1
Parent bin: RNA processing > RNA modification > dihydrouridylation
